A KEGG organism pathway
Organism: Anolis sagrei ordinatus (Brown anole) (Eukaryotes > Animals > Reptiles > Squamata)
Genes are placed on KEGG's reference pathway by orthology. The organism may not use every step.

Reaction sequence 1:
Step 1: alpha-D-Glucose => alpha-D-Glucose 6-phosphate. ATP + alpha-D-Glucose <=> ADP + alpha-D-Glucose 6-phosphate (R01786, EC 2.7.1.1, 2.7.1.2). Catalysed by hexokinase: HK1 (132771182), 132771183, 132782339, HK3 (132769040); glucokinase: GCK (132782762). Alternatively: alpha-D-Glucose + ADP <=> alpha-D-Glucose 6-phosphate + AMP (R09085, EC 2.7.1.147). Catalysed by ADP-dependent glucokinase: ADPGK (132762354).
Step 2: alpha-D-Glucose 6-phosphate <=> D-Fructose 6-phosphate (R13199, EC 5.3.1.9). Catalysed by glucose-6-phosphate isomerase: GPI (132782959).
Step 3: D-Fructose 6-phosphate => D-Fructose 1,6-bisphosphate. ATP + D-Fructose 6-phosphate <=> ADP + D-Fructose 1,6-bisphosphate (R00756, EC 2.7.1.11). Catalysed by 6-phosphofructokinase 1: PFKL (132770753), 132767708, PFKP (132778961).
Step 4: D-Fructose 1,6-bisphosphate <=> Glycerone phosphate + D-Glyceraldehyde 3-phosphate (R01068, EC 4.1.2.13). Catalysed by fructose-bisphosphate aldolase, class I: ALDOA (132777813), ALDOB (132767451), ALDOC (132763362).
Step 5: Glycerone phosphate <=> D-Glyceraldehyde 3-phosphate. D-Glyceraldehyde 3-phosphate <=> Glycerone phosphate (R01015, EC 5.3.1.1). Catalysed by triosephosphate isomerase (TIM): TPI1 (132767533).
Step 6: D-Glyceraldehyde 3-phosphate <=> 3-Phospho-D-glyceroyl phosphate. D-Glyceraldehyde 3-phosphate + Orthophosphate + NAD+ <=> 3-Phospho-D-glyceroyl phosphate + NADH + H+ (R01061, EC 1.2.1.12). Catalysed by glyceraldehyde 3-phosphate dehydrogenase (phosphorylating): GAPDH (132767553); glyceraldehyde-3-phosphate dehydrogenase (phosphorylating), spermatogenic: GAPDHS (132780242).
Step 7: 3-Phospho-D-glyceroyl phosphate <=> 3-Phospho-D-glycerate. ATP + 3-Phospho-D-glycerate <=> ADP + 3-Phospho-D-glyceroyl phosphate (R01512, EC 2.7.2.3). Catalysed by phosphoglycerate kinase: 132772527, 132762832.
Step 8: 3-Phospho-D-glycerate <=> 2-Phospho-D-glycerate. 2-Phospho-D-glycerate <=> 3-Phospho-D-glycerate (R01518, EC 5.4.2.11). Catalysed by 2,3-bisphosphoglycerate-dependent phosphoglycerate mutase: PGAM1 (132770865), PGAM2 (132782444); bisphosphoglycerate/phosphoglycerate mutase: BPGM (132775754).
Step 9: 2-Phospho-D-glycerate <=> Phosphoenolpyruvate. 2-Phospho-D-glycerate <=> Phosphoenolpyruvate + H2O (R00658, EC 4.2.1.11). Catalysed by enolase 1/2/3: ENO1 (132764850), ENO3 (132777476), ENO2 (132767531); enolase 4: ENO4 (132770984).
Step 10: Phosphoenolpyruvate => Pyruvate. ATP + Pyruvate <=> ADP + Phosphoenolpyruvate (R00200, EC 2.7.1.40). Catalysed by pyruvate kinase: PKM (132762508); pyruvate kinase isozymes R/L: 132764239, 132764243.

Reaction sequence 2:
Step 1: Oxaloacetate => Phosphoenolpyruvate. GTP + Oxaloacetate <=> GDP + Phosphoenolpyruvate + CO2 (R00431, EC 4.1.1.32). Catalysed by phosphoenolpyruvate carboxykinase (GTP): PCK2 (132777613), PCK1 (132773102). Alternatively: ITP + Oxaloacetate <=> IDP + Phosphoenolpyruvate + CO2 (R00726, EC 4.1.1.32). Catalysed by phosphoenolpyruvate carboxykinase (GTP): PCK2, PCK1.
Step 2: Phosphoenolpyruvate <=> 2-Phospho-D-glycerate. Reaction R00658 (ENO1, ENO3, ENO2, ENO4), as in step 9 of reaction sequence 1.
Step 3: 2-Phospho-D-glycerate <=> 3-Phospho-D-glycerate. Reaction R01518 (PGAM1, PGAM2, BPGM), as in step 8 of reaction sequence 1.
Step 4: 3-Phospho-D-glycerate <=> 3-Phospho-D-glyceroyl phosphate. Reaction R01512 (132772527, 132762832), as in step 7 of reaction sequence 1.
Step 5: 3-Phospho-D-glyceroyl phosphate <=> D-Glyceraldehyde 3-phosphate. Reaction R01061 (GAPDH, GAPDHS), as in step 6 of reaction sequence 1.
Step 6: D-Glyceraldehyde 3-phosphate <=> Glycerone phosphate. Reaction R01015 (TPI1), as in step 5 of reaction sequence 1.
Step 7: Glycerone phosphate + D-Glyceraldehyde 3-phosphate <=> D-Fructose 1,6-bisphosphate. Reaction R01068 (ALDOA, ALDOB, ALDOC), as in step 4 of reaction sequence 1.
Step 8: D-Fructose 1,6-bisphosphate => D-Fructose 6-phosphate. D-Fructose 1,6-bisphosphate + H2O <=> D-Fructose 6-phosphate + Orthophosphate (R00762, EC 3.1.3.11). Catalysed by fructose-1,6-bisphosphatase I: 132767302, 132767305.

Reaction sequence 3:
Step 1: Pyruvate + Thiamin diphosphate => 2-(alpha-Hydroxyethyl)thiamine diphosphate. Pyruvate + Thiamin diphosphate <=> 2-(alpha-Hydroxyethyl)thiamine diphosphate + CO2 (R00014, EC 1.2.4.1). Catalysed by pyruvate dehydrogenase E1 component subunit alpha: PDHA1 (132771715); pyruvate dehydrogenase E1 component subunit beta: PDHB (132769441).
Step 2: 2-(alpha-Hydroxyethyl)thiamine diphosphate + Enzyme N6-(lipoyl)lysine <=> [Dihydrolipoyllysine-residue acetyltransferase] S-acetyldihydrolipoyllysine + Thiamin diphosphate (R03270, EC 1.2.4.1). Catalysed by pyruvate dehydrogenase E1 component subunit alpha: PDHA1; pyruvate dehydrogenase E1 component subunit beta: PDHB.
Step 3: [Dihydrolipoyllysine-residue acetyltransferase] S-acetyldihydrolipoyllysine <=> Acetyl-CoA + Enzyme N6-(dihydrolipoyl)lysine. Acetyl-CoA + Enzyme N6-(dihydrolipoyl)lysine <=> CoA + [Dihydrolipoyllysine-residue acetyltransferase] S-acetyldihydrolipoyllysine (R02569, EC 2.3.1.12). Catalysed by pyruvate dehydrogenase E2 component (dihydrolipoyllysine-residue acetyltransferase): DLAT (132782803).
* Alternative to steps 1-3: Pyruvate => Acetyl-CoA. Pyruvate + CoA + NAD+ <=> Acetyl-CoA + CO2 + NADH + H+ (R00209, EC 1.2.1.104). Catalysed by pyruvate dehydrogenase E1 component subunit alpha: PDHA1; pyruvate dehydrogenase E1 component subunit beta: PDHB; dihydrolipoyl dehydrogenase: DLD (132776579); pyruvate dehydrogenase E2 component (dihydrolipoyllysine-residue acetyltransferase): DLAT.
Step 4: Enzyme N6-(dihydrolipoyl)lysine <=> Enzyme N6-(lipoyl)lysine. Enzyme N6-(dihydrolipoyl)lysine + NAD+ <=> Enzyme N6-(lipoyl)lysine + NADH + H+ (R07618, EC 1.8.1.4). Catalysed by dihydrolipoyl dehydrogenase: DLD.

Further reactions:
* alpha-D-Glucose <=> beta-D-Glucose (R01602, EC 5.1.3.3). Catalysed by aldose 1-epimerase: GALM (132761548).
* beta-D-Glucose => beta-D-Glucose 6-phosphate. ATP + beta-D-Glucose <=> ADP + beta-D-Glucose 6-phosphate (R01600, EC 2.7.1.1, 2.7.1.2). Catalysed by hexokinase: HK1, 132771183, 132782339, HK3; glucokinase: GCK.
* beta-D-Glucose <=> beta-D-Glucose 6-phosphate. beta-D-Glucose + ADP <=> beta-D-Glucose 6-phosphate + AMP (R09086, EC 2.7.1.147). Catalysed by ADP-dependent glucokinase: ADPGK.
* alpha-D-Glucose 6-phosphate => alpha-D-Glucose. alpha-D-Glucose 6-phosphate + H2O <=> alpha-D-Glucose + Orthophosphate (R01788, EC 3.1.3.9). Catalysed by glucose-6-phosphatase: G6PC3 (132778123), 132778374, 132778377, G6PC2 (132761940).
* alpha-D-Glucose 6-phosphate <=> beta-D-Glucose 6-phosphate (R02739, EC 5.3.1.9). Catalysed by glucose-6-phosphate isomerase: GPI.
* alpha-D-Glucose 6-phosphate <=> beta-D-Fructose 6-phosphate (R02740, EC 5.3.1.9). Catalysed by glucose-6-phosphate isomerase: GPI.
* 3-Phospho-D-glyceroyl phosphate <=> 2,3-Bisphospho-D-glycerate (R01662, EC 5.4.2.4). Catalysed by bisphosphoglycerate/phosphoglycerate mutase: BPGM.
* 2,3-Bisphospho-D-glycerate <=> 3-Phospho-D-glycerate. 2,3-Bisphospho-D-glycerate + Protein histidine <=> 3-Phospho-D-glycerate + Protein N(tau)-phospho-L-histidine (R01516, EC 5.4.2.11). Catalysed by bisphosphoglycerate/phosphoglycerate mutase: BPGM.
* 2,3-Bisphospho-D-glycerate => 2-Phospho-D-glycerate. 2,3-Bisphospho-D-glycerate + H2O <=> 2-Phospho-D-glycerate + Orthophosphate (R09532, EC 3.1.3.80). Catalysed by multiple inositol-polyphosphate phosphatase / 2,3-bisphosphoglycerate 3-phosphatase: MINPP1 (132771129).
* Acetate => Acetyl-CoA. ATP + Acetate + CoA <=> AMP + Diphosphate + Acetyl-CoA (R00235, EC 6.2.1.1). Catalysed by acetyl-CoA synthetase: 132764583, ACSS1 (132761562), ACSS2 (132773252).
* Acetaldehyde <=> Acetate. Acetaldehyde + NAD+ + H2O <=> Acetate + NADH + H+ (R00710, EC 1.2.1.3). Catalysed by aldehyde dehydrogenase (NAD+): ALDH2 (132781681), ALDH16A1 (132777934), 132763267; aldehyde dehydrogenase family 9 member A1: ALDH9A1 (132774302); aldehyde dehydrogenase family 7 member A1: ALDH7A1 (132767248).
* Acetaldehyde <=> Acetate. Acetaldehyde + NADP+ + H2O <=> Acetate + NADPH + H+ (R00711, EC 1.2.1.5). Catalysed by aldehyde dehydrogenase (NAD(P)+): 132773317, 132761915.
* (S)-Lactate <=> Pyruvate. (S)-Lactate + NAD+ <=> Pyruvate + NADH + H+ (R00703, EC 1.1.1.27). Catalysed by L-lactate dehydrogenase: 132770805, LDHB (132775707).
* Ethanol <=> Acetaldehyde. Ethanol + NADP+ <=> Acetaldehyde + NADPH + H+ (R00746, EC 1.1.1.2). Catalysed by alcohol dehydrogenase (NADP+): AKR1A1 (132773841).
* Ethanol <=> Acetaldehyde. Ethanol + NAD+ <=> Acetaldehyde + NADH + H+ (R00754, EC 1.1.1.1). Catalysed by S-(hydroxymethyl)glutathione dehydrogenase / alcohol dehydrogenase: 132776989; alcohol dehydrogenase 1/7: 132776976, 132776977, 132776978, 132776979, 132776982, 132776984, 132776985, 132776986, 132776987, 132775492, 132775493.
* D-Glucose 1-phosphate <=> alpha-D-Glucose 6-phosphate (R00959, EC 5.4.2.2). Catalysed by phosphoglucomutase / phosphopentomutase: PGM2 (132776326).

Compounds on the reference map, across all species:
Pyruvate; Acetyl-CoA; D-Glucose; Acetate; Oxaloacetate; Thiamin diphosphate; Phosphoenolpyruvate; Acetaldehyde; D-Fructose 6-phosphate; D-Glucose 1-phosphate; Glycerone phosphate; D-Glyceraldehyde 3-phosphate; (S)-Lactate; 3-Phospho-D-glycerate; beta-D-Glucose; 3-Phospho-D-glyceroyl phosphate; alpha-D-Glucose; D-Fructose 1,6-bisphosphate; Ethanol; 2-Phospho-D-glycerate; alpha-D-Glucose 6-phosphate; 2,3-Bisphospho-D-glycerate; beta-D-Glucose 6-phosphate; Salicin; 2-(alpha-Hydroxyethyl)thiamine diphosphate; Arbutin; Arbutin 6-phosphate; Salicin 6-phosphate; Enzyme N6-(lipoyl)lysine; Enzyme N6-(dihydrolipoyl)lysine; [Dihydrolipoyllysine-residue acetyltransferase] S-acetyldihydrolipoyllysine

The pathway described above: Glycolysis / Gluconeogenesis - Anolis sagrei ordinatus (Brown anole)
KEGG pathway asao00010
Class: Metabolism > Carbohydrate metabolism

Glycolysis is the process of converting glucose into pyruvate and generating small amounts of ATP (energy) and NADH (reducing power). It is a central pathway that produces important precursor metabolites: six-carbon compounds of glucose-6P and fructose-6P and three-carbon compounds of glycerone-P, glyceraldehyde-3P, glycerate-3P, phosphoenolpyruvate, and pyruvate. Acetyl-CoA, another important precursor metabolite, is produced by oxidative decarboxylation of pyruvate. When the enzyme genes of this pathway are examined in completely sequenced genomes, the reaction steps of three-carbon compounds from glycerone-P to pyruvate form a conserved core module, which is found in almost all organisms and which sometimes contains operon structures in bacterial genomes. Gluconeogenesis is a synthesis pathway of glucose from noncarbohydrate precursors. It is essentially a reversal of glycolysis with minor variations of alternative paths.

Modules complete in this genome:
* Glycolysis, core module involving three-carbon compounds (M00002)
* Gluconeogenesis, oxaloacetate => fructose-6P (M00003)
* Glycolysis (Embden-Meyerhof pathway), glucose => pyruvate (M00001)
* Pyruvate oxidation, pyruvate => acetyl-CoA (M00307)

Related pathways:
* Citrate cycle (TCA cycle); Pentose phosphate pathway; Starch and sucrose metabolism; Pyruvate metabolism; Propanoate metabolism
